MapMan bin: External stimuli response > pathogen > defense mechanisms > systemic acquired resistance (SAR) > NPR1-interactive transcription factor (TGA)
Species: Beta vulgaris subsp. vulgaris
Database: MapMan bin assignment (MapMan store resource 534)
Identifier: 26.9.3.1.2
Parent bin: External stimuli response > pathogen > defense mechanisms > systemic acquired resistance (SAR)

Genes assigned to this bin (3):
- bv2_041830_atex
- bv3_062960_chhy
- bv_012640_iicn
